One subsystem of EMBL GEMs Hydrogenovibrio marinus DSM 11271, a genome-scale metabolic model of Hydrogenovibrio marinus DSM 11271: 131 reactions and 14 genes.
The model file names no subsystems; reactions are grouped by the subsystem or pathway that their identifiers have in BiGG, VMH, KEGG or MetaCyc, so a group may be only a fragment of its pathway.

1. 2-acyl-glycerophospho-ethanolamine acyltransferase (n-C16:0), EC 2.3.1.40
   2-Acyl-sn-glycero-3-phosphoethanolamine (n-C16:0) + ATP + Hexadecanoate (n-C16:0) -> AMP + Phosphatidylethanolamine (dihexadecanoyl, n-C16:0) + Diphosphate  (cytosol)
   Genes: WP_029911330.1 or WP_081822732.1

2. 2-acyl-glycerophospho-glycerol acyltransferase (n-C16:0)
   2-Acyl-sn-glycero-3-phosphoglycerol (n-C16:0) + ATP + Hexadecanoate (n-C16:0) -> AMP + Phosphatidylglycerol (dihexadecanoyl, n-C16:0) + Diphosphate  (cytosol)
   Genes: WP_029911330.1 or WP_081822732.1

3. Acyl-(acyl carrier protein):phosphate acyltransferase (C12:0)
   Dodecanoyl-ACP (n-C12:0ACP) + H+ + Phosphate -> Acyl carrier protein + Dodecanoly-phosphate (n-C12:0)  (cytosol)
   Genes: WP_029909881.1 or (WP_029909872.1 and WP_029909881.1)

4. Acyl-phosphate:glycerol-3-phosphate acyltransferase (C12:0)
   Dodecanoly-phosphate (n-C12:0) + Glycerol 3-phosphate -> 1-dodecanoyl-sn-glycerol 3-phosphate + H+ + Phosphate  (cytosol)
   Genes: WP_029910200.1

5. 1-tetradecanoyl-sn-glycerol 3-phosphate O-acyltransferase (n-C12:0), EC 2.3.1.51
   1-dodecanoyl-sn-glycerol 3-phosphate + Dodecanoyl-ACP (n-C12:0ACP) -> Acyl carrier protein + 1,2-didodecanoyl-sn-glycerol 3-phosphate  (cytosol)
   Genes: WP_029910399.1

6. CDP-diacylglycerol synthetase (n-C12:0), EC 2.7.7.41
   CTP + H+ + 1,2-didodecanoyl-sn-glycerol 3-phosphate -> CDP-1,2-didodecanoylglycerol + Diphosphate  (cytosol)
   Genes: WP_029909107.1

7. Phosphatidylglycerol synthase (n-C12:0), EC 2.7.8.5
   CDP-1,2-didodecanoylglycerol + Glycerol 3-phosphate -> CMP + H+ + Phosphatidylglycerophosphate (didodecanoyl, n-C12:0)  (cytosol)
   Genes: WP_035628794.1

8. Phosphatidylglycerol phosphate phosphatase (n-C14:0), EC 3.1.3.27
   H2O + Phosphatidylglycerophosphate (didodecanoyl, n-C12:0) -> Phosphatidylglycerol (didodecanoyl, n-C12:0) + Phosphate  (cytosol)
   Genes: WP_029908484.1

9. Phosphatidylserine syntase (n-C12:0), EC 2.7.8.8
   CDP-1,2-didodecanoylglycerol + L-Serine -> CMP + H+ + Phosphatidylserine (didodecanoyl, n-C12:0)  (cytosol)
   Genes: WP_035629185.1

10. Phosphatidylserine decarboxylase (n-C12:0), EC 4.1.1.65
   H+ + Phosphatidylserine (didodecanoyl, n-C12:0) -> CO2 + Phosphatidylethanolamine (didodecanoyl, n-C12:0)  (cytosol)
   Genes: WP_029908480.1

11. Acyl-(acyl carrier protein):phosphate acyltransferase (C14:0)
   H+ + Myristoyl-ACP (n-C14:0ACP) + Phosphate -> Acyl carrier protein + Tetradecanoyl-phosphate (n-C14:0)  (cytosol)
   Genes: WP_029909881.1 or (WP_029909872.1 and WP_029909881.1)

12. Acyl-phosphate:glycerol-3-phosphate acyltransferase (C14:0)
   Glycerol 3-phosphate + Tetradecanoyl-phosphate (n-C14:0) -> 1-tetradecanoyl-sn-glycerol 3-phosphate + H+ + Phosphate  (cytosol)
   Genes: WP_029910200.1

13. 1-tetradecanoyl-sn-glycerol 3-phosphate O-acyltransferase (n-C14:0), EC 2.3.1.51
   1-tetradecanoyl-sn-glycerol 3-phosphate + Myristoyl-ACP (n-C14:0ACP) -> Acyl carrier protein + 1,2-ditetradecanoyl-sn-glycerol 3-phosphate  (cytosol)
   Genes: WP_029910399.1

14. CDP-diacylglycerol synthetase (n-C14:0), EC 2.7.7.41
   CTP + H+ + 1,2-ditetradecanoyl-sn-glycerol 3-phosphate -> CDP-1,2-ditetradecanoylglycerol + Diphosphate  (cytosol)
   Genes: WP_029909107.1

15. Phosphatidylglycerol synthase (n-C14:0)
   CDP-1,2-ditetradecanoylglycerol + Glycerol 3-phosphate -> CMP + H+ + Phosphatidylglycerophosphate (ditetradecanoyl, n-C14:0)  (cytosol)
   Genes: WP_035628794.1

16. Phosphatidylglycerol phosphate phosphatase (n-C14:0)
   H2O + Phosphatidylglycerophosphate (ditetradecanoyl, n-C14:0) -> Phosphatidylglycerol (ditetradecanoyl, n-C14:0) + Phosphate  (cytosol)
   Genes: WP_029908484.1

17. Acyl-(acyl carrier protein):phosphate acyltransferase (C14:1)
   H+ + Phosphate + Cis-tetradec-7-enoyl-[acyl-carrier protein] (n-C14:1) -> Acyl carrier protein + Tetradecanoyl-phosphate (n-C14:1)  (cytosol)
   Genes: WP_029909881.1 or (WP_029909872.1 and WP_029909881.1)

18. Acyl-phosphate:glycerol-3-phosphate acyltransferase (C14:1)
   Glycerol 3-phosphate + Tetradecanoyl-phosphate (n-C14:1) -> 1-tetradec-7-enoyl-sn-glycerol 3-phosphate + H+ + Phosphate  (cytosol)
   Genes: WP_029910200.1

19. 1-tetradec-7-enoyl-sn-glycerol 3-phosphate O-acyltransferase (n-C14:1), EC 2.3.1.51
   1-tetradec-7-enoyl-sn-glycerol 3-phosphate + Cis-tetradec-7-enoyl-[acyl-carrier protein] (n-C14:1) -> Acyl carrier protein + 1,2-ditetradec-7-enoyl-sn-glycerol 3-phosphate  (cytosol)
   Genes: WP_029910399.1

20. CDP-diacylglycerol synthetase (n-C14:1), EC 2.7.7.41
   CTP + H+ + 1,2-ditetradec-7-enoyl-sn-glycerol 3-phosphate -> CDP-1,2-ditetradec-7-enoylglycerol + Diphosphate  (cytosol)
   Genes: WP_029909107.1

21. Phosphatidylglycerol synthase (n-C14:1)
   CDP-1,2-ditetradec-7-enoylglycerol + Glycerol 3-phosphate -> CMP + H+ + Phosphatidylglycerophosphate (ditetradec-7-enoyl, n-C14:1)  (cytosol)
   Genes: WP_035628794.1

22. Phosphatidylglycerol phosphate phosphatase (n-C14:1)
   H2O + Phosphatidylglycerophosphate (ditetradec-7-enoyl, n-C14:1) -> Phosphatidylglycerol (ditetradec-7-enoyl, n-C14:1) + Phosphate  (cytosol)
   Genes: WP_029908484.1

23. Acyl-(acyl carrier protein):phosphate acyltransferase (C16:0)
   H+ + Palmitoyl-ACP (n-C16:0ACP) + Phosphate -> Acyl carrier protein + Hexadecanoyl-phosphate (n-C16:0)  (cytosol)
   Genes: WP_029909881.1 or (WP_029909872.1 and WP_029909881.1)

24. Acyl-phosphate:glycerol-3-phosphate acyltransferase (C16:0)
   Glycerol 3-phosphate + Hexadecanoyl-phosphate (n-C16:0) -> 1-hexadecanoyl-sn-glycerol 3-phosphate + H+ + Phosphate  (cytosol)
   Genes: WP_029910200.1

25. 1-hexadecanoyl-sn-glycerol 3-phosphate O-acyltransferase (n-C16:0), EC 2.3.1.51
   1-hexadecanoyl-sn-glycerol 3-phosphate + Palmitoyl-ACP (n-C16:0ACP) -> Acyl carrier protein + 1,2-dihexadecanoyl-sn-glycerol 3-phosphate  (cytosol)
   Genes: WP_029910399.1

26. CDP-diacylglycerol synthetase (n-C16:0), EC 2.7.7.41
   CTP + H+ + 1,2-dihexadecanoyl-sn-glycerol 3-phosphate -> CDP-1,2-dihexadecanoylglycerol + Diphosphate  (cytosol)
   Genes: WP_029909107.1

27. Phosphatidylglycerol synthase (n-C16:0), EC 2.7.8.5
   CDP-1,2-dihexadecanoylglycerol + Glycerol 3-phosphate -> CMP + H+ + Phosphatidylglycerophosphate (dihexadecanoyl, n-C16:0)  (cytosol)
   Genes: WP_035628794.1

28. Phosphatidylglycerol phosphate phosphatase (n-C16:0), EC 3.1.3.27
   H2O + Phosphatidylglycerophosphate (dihexadecanoyl, n-C16:0) -> Phosphatidylglycerol (dihexadecanoyl, n-C16:0) + Phosphate  (cytosol)
   Genes: WP_029908484.1

29. Phosphatidylserine syntase (n-C16:0), EC 2.7.8.8
   CDP-1,2-dihexadecanoylglycerol + L-Serine -> CMP + H+ + Phosphatidylserine (dihexadecanoyl, n-C16:0)  (cytosol)
   Genes: WP_035629185.1

30. Phosphatidylserine decarboxylase (n-C16:0), EC 4.1.1.65
   H+ + Phosphatidylserine (dihexadecanoyl, n-C16:0) -> CO2 + Phosphatidylethanolamine (dihexadecanoyl, n-C16:0)  (cytosol)
   Genes: WP_029908480.1

31. Acyl-(acyl carrier protein):phosphate acyltransferase (C16:1)
   H+ + Cis-hexadec-9-enoyl-[acyl-carrier protein] (n-C16:1) + Phosphate -> Acyl carrier protein + Hexadecanoyl-phosphate (n-C16:1)  (cytosol)
   Genes: WP_029909881.1 or (WP_029909872.1 and WP_029909881.1)

32. Acyl-phosphate:glycerol-3-phosphate acyltransferase (C16:1)
   Glycerol 3-phosphate + Hexadecanoyl-phosphate (n-C16:1) -> 1-hexadec-9-enoyl-sn-glycerol 3-phosphate + H+ + Phosphate  (cytosol)
   Genes: WP_029910200.1

33. 1-hexadec-7-enoyl-sn-glycerol 3-phosphate O-acyltransferase (n-C16:1), EC 2.3.1.51
   1-hexadec-9-enoyl-sn-glycerol 3-phosphate + Cis-hexadec-9-enoyl-[acyl-carrier protein] (n-C16:1) -> Acyl carrier protein + 1,2-dihexadec-9-enoyl-sn-glycerol 3-phosphate  (cytosol)
   Genes: WP_029910399.1

34. CDP-diacylglycerol synthetase (n-C16:1), EC 2.7.7.41
   CTP + H+ + 1,2-dihexadec-9-enoyl-sn-glycerol 3-phosphate -> CDP-1,2-dihexadec-9-enoylglycerol + Diphosphate  (cytosol)
   Genes: WP_029909107.1

35. Phosphatidylglycerol synthase (n-C16:1), EC 2.7.8.5
   CDP-1,2-dihexadec-9-enoylglycerol + Glycerol 3-phosphate -> CMP + H+ + Phosphatidylglycerophosphate (dihexadec-9-enoyl, n-C16:1)  (cytosol)
   Genes: WP_035628794.1

36. Phosphatidylglycerol phosphate phosphatase (n-C16:1), EC 3.1.3.27
   H2O + Phosphatidylglycerophosphate (dihexadec-9-enoyl, n-C16:1) -> Phosphatidylglycerol (dihexadec-9-enoyl, n-C16:1) + Phosphate  (cytosol)
   Genes: WP_029908484.1

37. Phosphatidylserine syntase (n-C16:1), EC 2.7.8.8
   CDP-1,2-dihexadec-9-enoylglycerol + L-Serine -> CMP + H+ + Phosphatidylserine (dihexadec-9-enoyl, n-C16:1)  (cytosol)
   Genes: WP_035629185.1

38. Phosphatidylserine decarboxylase (n-C16:1), EC 4.1.1.65
   H+ + Phosphatidylserine (dihexadec-9-enoyl, n-C16:1) -> CO2 + Phosphatidylethanolamine (dihexadec-9enoyl, n-C16:1)  (cytosol)
   Genes: WP_029908480.1

39. Acyl-(acyl carrier protein):phosphate acyltransferase (C18:0)
   H+ + Octadecanoyl-ACP (n-C18:0ACP) + Phosphate -> Acyl carrier protein + Octadecanoyl-phosphate (n-C18:0)  (cytosol)
   Genes: WP_029909881.1 or (WP_029909872.1 and WP_029909881.1)

40. Acyl-phosphate:glycerol-3-phosphate acyltransferase (C18:0)
   Glycerol 3-phosphate + Octadecanoyl-phosphate (n-C18:0) -> 1-octadecanoyl-sn-glycerol 3-phosphate + H+ + Phosphate  (cytosol)
   Genes: WP_029910200.1

41. 1-octadecanoyl-sn-glycerol 3-phosphate O-acyltransferase (n-C18:0), EC 2.3.1.51
   1-octadecanoyl-sn-glycerol 3-phosphate + Octadecanoyl-ACP (n-C18:0ACP) -> Acyl carrier protein + 1,2-dioctadecanoyl-sn-glycerol 3-phosphate  (cytosol)
   Genes: WP_029910399.1

42. CDP-diacylglycerol synthetase (n-C18:0), EC 2.7.7.41
   CTP + H+ + 1,2-dioctadecanoyl-sn-glycerol 3-phosphate -> CDP-1,2-dioctadecanoylglycerol + Diphosphate  (cytosol)
   Genes: WP_029909107.1

43. Phosphatidylglycerol synthase (n-C18:0), EC 2.7.8.5
   CDP-1,2-dioctadecanoylglycerol + Glycerol 3-phosphate -> CMP + H+ + Phosphatidylglycerophosphate (dioctadecanoyl, n-C18:0)  (cytosol)
   Genes: WP_035628794.1

44. Phosphatidylglycerol phosphate phosphatase (n-C18:0), EC 3.1.3.27
   H2O + Phosphatidylglycerophosphate (dioctadecanoyl, n-C18:0) -> Phosphatidylglycerol (dioctadecanoyl, n-C18:0) + Phosphate  (cytosol)
   Genes: WP_029908484.1

45. Phosphatidylserine syntase (n-C18:0), EC 2.7.8.8
   CDP-1,2-dioctadecanoylglycerol + L-Serine -> CMP + H+ + Phosphatidylserine (dioctadecanoyl, n-C18:0)  (cytosol)
   Genes: WP_035629185.1

46. Phosphatidylserine decarboxylase (n-C18:0), EC 4.1.1.65
   H+ + Phosphatidylserine (dioctadecanoyl, n-C18:0) -> CO2 + Phosphatidylethanolamine (dioctadecanoyl, n-C18:0)  (cytosol)
   Genes: WP_029908480.1

47. Acyl-(acyl carrier protein):phosphate acyltransferase (C18:1)
   H+ + Cis-octadec-11-enoyl-[acyl-carrier protein] (n-C18:1) + Phosphate -> Acyl carrier protein + Octadecanoyl-phosphate (n-C18:1)  (cytosol)
   Genes: WP_029909881.1 or (WP_029909872.1 and WP_029909881.1)

48. Acyl-phosphate:glycerol-3-phosphate acyltransferase (C18:1)
   Glycerol 3-phosphate + Octadecanoyl-phosphate (n-C18:1) -> 1-octadec-11-enoyl-sn-glycerol 3-phosphate + H+ + Phosphate  (cytosol)
   Genes: WP_029910200.1

49. 1-octadec-7-enoyl-sn-glycerol 3-phosphate O-acyltransferase (n-C18:1), EC 2.3.1.51
   1-octadec-11-enoyl-sn-glycerol 3-phosphate + Cis-octadec-11-enoyl-[acyl-carrier protein] (n-C18:1) -> Acyl carrier protein + 1,2-dioctadec-11-enoyl-sn-glycerol 3-phosphate  (cytosol)
   Genes: WP_029910399.1

50. CDP-diacylglycerol synthetase (n-C18:1), EC 2.7.7.41
   CTP + H+ + 1,2-dioctadec-11-enoyl-sn-glycerol 3-phosphate -> CDP-1,2-dioctadec-11-enoylglycerol + Diphosphate  (cytosol)
   Genes: WP_029909107.1

51. Phosphatidylglycerol synthase (n-C18:1), EC 2.7.8.5
   CDP-1,2-dioctadec-11-enoylglycerol + Glycerol 3-phosphate -> CMP + H+ + Phosphatidylglycerophosphate (dioctadec-11-enoyl, n-C18:1)  (cytosol)
   Genes: WP_035628794.1

52. Phosphatidylglycerol phosphate phosphatase (n-C18:1), EC 3.1.3.27
   H2O + Phosphatidylglycerophosphate (dioctadec-11-enoyl, n-C18:1) -> Phosphatidylglycerol (dioctadec-11-enoyl, n-C18:1) + Phosphate  (cytosol)
   Genes: WP_029908484.1

53. Phosphatidylserine syntase (n-C18:1), EC 2.7.8.8
   CDP-1,2-dioctadec-11-enoylglycerol + L-Serine -> CMP + H+ + Phosphatidylserine (dioctadec-11-enoyl, n-C18:1)  (cytosol)
   Genes: WP_035629185.1

54. Phosphatidylserine decarboxylase (n-C18:1), EC 4.1.1.65
   H+ + Phosphatidylserine (dioctadec-11-enoyl, n-C18:1) -> CO2 + Phosphatidylethanolamine (dioctadec-11-enoyl, n-C18:1)  (cytosol)
   Genes: WP_029908480.1

55. Diacylglycerol kinase (n-C12:0)
   1,2-Diacyl-sn-glycerol (didodecanoyl, n-C12:0) + ATP -> ADP + H+ + 1,2-didodecanoyl-sn-glycerol 3-phosphate  (cytosol)
   Genes: WP_029913205.1

56. Diacylglycerol kinase (n-C14:0)
   1,2-Diacyl-sn-glycerol (ditetradecanoyl, n-C14:0) + ATP -> ADP + H+ + 1,2-ditetradecanoyl-sn-glycerol 3-phosphate  (cytosol)
   Genes: WP_029913205.1

57. Diacylglycerol kinase (n-C14:1)
   1,2-Diacyl-sn-glycerol (ditetradec-7-enoyl, n-C14:1) + ATP -> ADP + H+ + 1,2-ditetradec-7-enoyl-sn-glycerol 3-phosphate  (cytosol)
   Genes: WP_029913205.1

58. Diacylglycerol kinase (n-C16:0), EC 2.7.1.107
   1,2-Diacyl-sn-glycerol (dihexadecanoyl, n-C16:0) + ATP -> ADP + H+ + 1,2-dihexadecanoyl-sn-glycerol 3-phosphate  (cytosol)
   Genes: WP_029913205.1

59. Diacylglycerol kinase (n-C16:1)
   1,2-Diacyl-sn-glycerol (dihexadec-9-enoyl, n-C16:1) + ATP -> ADP + H+ + 1,2-dihexadec-9-enoyl-sn-glycerol 3-phosphate  (cytosol)
   Genes: WP_029913205.1

60. Diacylglycerol kinase (n-C18:0)
   1,2-Diacyl-sn-glycerol (dioctadecanoyl, n-C18:0) + ATP -> ADP + H+ + 1,2-dioctadecanoyl-sn-glycerol 3-phosphate  (cytosol)
   Genes: WP_029913205.1

61. Diacylglycerol kinase (n-C18:1)
   1,2-Diacyl-sn-glycerol (dioctadec-11-enoyl, n-C18:1) + ATP -> ADP + H+ + 1,2-dioctadec-11-enoyl-sn-glycerol 3-phosphate  (cytosol)
   Genes: WP_029913205.1

62. Glycerol-3-phosphate dehydrogenase (NADP), EC 1.1.1.94
   Dihydroxyacetone phosphate + H+ + NADPH -> Glycerol 3-phosphate + NADP+  (cytosol)
   Genes: WP_029912238.1

63. Lysophospholipase L2 (2-acylglycerophosphotidate, n-C14:0), EC 3.1.1.5
   2-tetradecanoyl-sn-glycerol 3-phosphate + H2O -> Glycerol 3-phosphate + 2 H+ + Tetradecanoate (n-C14:0)  (cytosol)

64. 2-acyl-glycerophospho-ethanolamine acyltransferase (n-C14:0)
   2-Acyl-sn-glycero-3-phosphoethanolamine (n-C14:0) + ATP + Tetradecanoate (n-C14:0) -> AMP + Phosphatidylethanolamine (ditetradecanoyl, n-C14:0) + Diphosphate  (cytosol)
   Genes: WP_029911330.1 or WP_081822732.1

65. 2-acyl-glycerophospho-glycerol acyltransferase (n-C14:0)
   2-Acyl-sn-glycero-3-phosphoglycerol (n-C14:0) + ATP + Tetradecanoate (n-C14:0) -> AMP + Phosphatidylglycerol (ditetradecanoyl, n-C14:0) + Diphosphate  (cytosol)
   Genes: WP_029911330.1 or WP_081822732.1

66. Lysophospholipase L2 (2-acylglycerophosphotidate, n-C14:1), EC 3.1.1.5
   2-tetradec-7-enoyl-sn-glycerol 3-phosphate + H2O -> Glycerol 3-phosphate + 2 H+ + Tetradecenoate (n-C14:1)  (cytosol)

67. 2-acyl-glycerophospho-ethanolamine acyltransferase (n-C14:1)
   2-Acyl-sn-glycero-3-phosphoethanolamine (n-C14:1) + ATP + Tetradecenoate (n-C14:1) -> AMP + Phosphatidylethanolamine (ditetradec-7-enoyl, n-C14:1) + Diphosphate  (cytosol)
   Genes: WP_029911330.1 or WP_081822732.1

68. 2-acyl-glycerophospho-glycerol acyltransferase (n-C14:1)
   2-Acyl-sn-glycero-3-phosphoglycerol (n-C14:1) + ATP + Tetradecenoate (n-C14:1) -> AMP + Phosphatidylglycerol (ditetradec-7-enoyl, n-C14:1) + Diphosphate  (cytosol)
   Genes: WP_029911330.1 or WP_081822732.1

69. Lysophospholipase L2 (2-acylglycerophosphotidate, n-C16:1)
   2-hexadec-9-enoyl-sn-glycerol 3-phosphate + H2O -> Glycerol 3-phosphate + 2 H+ + Hexadecenoate (n-C16:1)  (cytosol)

70. 2-acyl-glycerophospho-ethanolamine acyltransferase (n-C16:1)
   2-Acyl-sn-glycero-3-phosphoethanolamine (n-C16:1) + ATP + Hexadecenoate (n-C16:1) -> AMP + Phosphatidylethanolamine (dihexadec-9enoyl, n-C16:1) + Diphosphate  (cytosol)
   Genes: WP_029911330.1 or WP_081822732.1

71. 2-acyl-glycerophospho-glycerol acyltransferase (n-C16:1)
   2-Acyl-sn-glycero-3-phosphoglycerol (n-C16:1) + ATP + Hexadecenoate (n-C16:1) -> AMP + Phosphatidylglycerol (dihexadec-9-enoyl, n-C16:1) + Diphosphate  (cytosol)
   Genes: WP_029911330.1 or WP_081822732.1

72. Lysophospholipase L2 (2-acylglycerophosphotidate, n-C18:0), EC 3.1.1.5
   2-octadecanoyl-sn-glycerol 3-phosphate + H2O -> Glycerol 3-phosphate + 2 H+ + Octadecanoate (n-C18:0)  (cytosol)

73. 2-acyl-glycerophospho-ethanolamine acyltransferase (n-C18:0), EC 2.3.1.40
   2-Acyl-sn-glycero-3-phosphoethanolamine (n-C18:0) + ATP + Octadecanoate (n-C18:0) -> AMP + Phosphatidylethanolamine (dioctadecanoyl, n-C18:0) + Diphosphate  (cytosol)
   Genes: WP_029911330.1 or WP_081822732.1

74. 2-acyl-glycerophospho-glycerol acyltransferase (n-C18:0)
   2-Acyl-sn-glycero-3-phosphoglycerol (n-C18:0) + ATP + Octadecanoate (n-C18:0) -> AMP + Phosphatidylglycerol (dioctadecanoyl, n-C18:0) + Diphosphate  (cytosol)
   Genes: WP_029911330.1 or WP_081822732.1

75. Lysophospholipase L2 (2-acylglycerophosphotidate, n-C18:1)
   2-octadec-11-enoyl-sn-glycerol 3-phosphate + H2O -> Glycerol 3-phosphate + 2 H+ + Octadecenoate (n-C18:1)  (cytosol)

76. 2-acyl-glycerophospho-ethanolamine acyltransferase (n-C18:1)
   2-Acyl-sn-glycero-3-phosphoethanolamine (n-C18:1) + ATP + Octadecenoate (n-C18:1) -> AMP + Phosphatidylethanolamine (dioctadec-11-enoyl, n-C18:1) + Diphosphate  (cytosol)
   Genes: WP_029911330.1 or WP_081822732.1

77. 2-acyl-glycerophospho-glycerol acyltransferase (n-C18:1)
   2-Acyl-sn-glycero-3-phosphoglycerol (n-C18:1) + ATP + Octadecenoate (n-C18:1) -> AMP + Phosphatidylglycerol (dioctadec-11-enoyl, n-C18:1) + Diphosphate  (cytosol)
   Genes: WP_029911330.1 or WP_081822732.1

78. Lysophospholipase L2 (2-acylglycerophosphoethanolamine, n-C12:0)
   2-Acyl-sn-glycero-3-phosphoethanolamine (n-C12:0) + H2O -> Dodecanoate (n-C12:0) + Sn-Glycero-3-phosphoethanolamine + H+  (cytosol)

79. 2-acyl-glycerophospho-ethanolamine acyltransferase (n-C12:0)
   2-Acyl-sn-glycero-3-phosphoethanolamine (n-C12:0) + ATP + Dodecanoate (n-C12:0) -> AMP + Phosphatidylethanolamine (didodecanoyl, n-C12:0) + Diphosphate  (cytosol)
   Genes: WP_029911330.1 or WP_081822732.1

80. 2-acyl-glycerophospho-glycerol acyltransferase (n-C12:0)
   2-Acyl-sn-glycero-3-phosphoglycerol (n-C12:0) + ATP + Dodecanoate (n-C12:0) -> AMP + Phosphatidylglycerol (didodecanoyl, n-C12:0) + Diphosphate  (cytosol)
   Genes: WP_029911330.1 or WP_081822732.1

81. Glycerophosphodiester phosphodiesterase (Glycerophosphoethanolamine), EC 3.1.4.46
   Sn-Glycero-3-phosphoethanolamine + H2O -> Ethanolamine + Glycerol 3-phosphate + H+  (cytosol)

82. Lysophospholipase L2 (2-acylglycerophosphoethanolamine, n-C18:1)
   2-Acyl-sn-glycero-3-phosphoethanolamine (n-C18:1) + H2O -> Sn-Glycero-3-phosphoethanolamine + H+ + Octadecenoate (n-C18:1)  (cytosol)

83. Phosphatidylglycerol phosphate phosphatase (periplasm, n-C14:0), EC 3.1.3.27
   H2O + Phosphatidylglycerophosphate (didodecanoyl, n-C12:0) -> Phosphatidylglycerol (didodecanoyl, n-C12:0) + Phosphate  (periplasm)
   Genes: WP_029908484.1

84. Cardiolipin synthase (periplasmic, n-C12:0)
   2 Phosphatidylglycerol (didodecanoyl, n-C12:0) <-> Cardiolipin (tetradodecanoyl, n-C12:0) + Glycerol  (periplasm)
   Genes: WP_029911894.1

85. Cardiolipin hydrolase (periplasm, n-C12:0)
   Cardiolipin (tetradodecanoyl, n-C12:0) + H2O -> H+ + 1,2-didodecanoyl-sn-glycerol 3-phosphate + Phosphatidylglycerol (didodecanoyl, n-C12:0)  (periplasm)

86. Phosphatidate phosphatase (periplasmic, n-C12:0)
   H2O + 1,2-didodecanoyl-sn-glycerol 3-phosphate -> 1,2-Diacyl-sn-glycerol (didodecanoyl, n-C12:0) + Phosphate  (periplasm)

87. Phospholipase A1 (phosphatidylglycerol, n-C12:0) (periplasm)
   H2O + Phosphatidylglycerol (didodecanoyl, n-C12:0) -> 2-Acyl-sn-glycero-3-phosphoglycerol (n-C12:0) + Dodecanoate (n-C12:0) + H+  (periplasm)

88. Cardiolipin synthase (periplasmic, n-C14:0)
   2 Phosphatidylglycerol (ditetradecanoyl, n-C14:0) <-> Cardiolipin (tetratetradecanoyl, n-C14:0) + Glycerol  (periplasm)
   Genes: WP_029911894.1

89. Cardiolipin hydrolase (periplasm, n-C14:0)
   Cardiolipin (tetratetradecanoyl, n-C14:0) + H2O -> H+ + 1,2-ditetradecanoyl-sn-glycerol 3-phosphate + Phosphatidylglycerol (ditetradecanoyl, n-C14:0)  (periplasm)

90. Phosphatidate phosphatase (periplasmic, n-C14:0)
   H2O + 1,2-ditetradecanoyl-sn-glycerol 3-phosphate -> 1,2-Diacyl-sn-glycerol (ditetradecanoyl, n-C14:0) + Phosphate  (periplasm)

91. Phospholipase A1 (phosphatidate, n-C14:0) (periplasm), EC 3.1.1.32
   H2O + 1,2-ditetradecanoyl-sn-glycerol 3-phosphate -> 2-tetradecanoyl-sn-glycerol 3-phosphate + Tetradecanoate (n-C14:0)  (periplasm)

92. Phospholipase A1 (phosphatidylglycerol, n-C14:0) (periplasm)
   H2O + Phosphatidylglycerol (ditetradecanoyl, n-C14:0) -> 2-Acyl-sn-glycero-3-phosphoglycerol (n-C14:0) + H+ + Tetradecanoate (n-C14:0)  (periplasm)

93. Cardiolipin synthase (periplasmic, n-C14:1)
   2 Phosphatidylglycerol (ditetradec-7-enoyl, n-C14:1) <-> Cardiolipin (tetratetradec-7-enoyl, n-C14:1) + Glycerol  (periplasm)
   Genes: WP_029911894.1

94. Cardiolipin hydrolase (periplasm, n-C14:1)
   Cardiolipin (tetratetradec-7-enoyl, n-C14:1) + H2O -> H+ + 1,2-ditetradec-7-enoyl-sn-glycerol 3-phosphate + Phosphatidylglycerol (ditetradec-7-enoyl, n-C14:1)  (periplasm)

95. Phosphatidate phosphatase (periplasmic, n-C14:1)
   H2O + 1,2-ditetradec-7-enoyl-sn-glycerol 3-phosphate -> 1,2-Diacyl-sn-glycerol (ditetradec-7-enoyl, n-C14:1) + Phosphate  (periplasm)

96. Phospholipase A1 (phosphatidate, n-C14:1) (periplasm), EC 3.1.1.32
   H2O + 1,2-ditetradec-7-enoyl-sn-glycerol 3-phosphate -> 2-tetradec-7-enoyl-sn-glycerol 3-phosphate + Tetradecenoate (n-C14:1)  (periplasm)

97. Phospholipase A1 (phosphatidylglycerol, n-C14:1) (periplasm)
   H2O + Phosphatidylglycerol (ditetradec-7-enoyl, n-C14:1) -> 2-Acyl-sn-glycero-3-phosphoglycerol (n-C14:1) + H+ + Tetradecenoate (n-C14:1)  (periplasm)

98. Cardiolipin synthase (periplasmic, n-C16:0)
   2 Phosphatidylglycerol (dihexadecanoyl, n-C16:0) <-> Cardiolipin (tetrahexadecanoyl, n-C16:0) + Glycerol  (periplasm)
   Genes: WP_029911894.1

99. Cardiolipin hydrolase (periplasm, n-C16:0)
   Cardiolipin (tetrahexadecanoyl, n-C16:0) + H2O -> H+ + 1,2-dihexadecanoyl-sn-glycerol 3-phosphate + Phosphatidylglycerol (dihexadecanoyl, n-C16:0)  (periplasm)

100. Phosphatidate phosphatase (periplasmic, n-C16:0), EC 3.1.3.4
   H2O + 1,2-dihexadecanoyl-sn-glycerol 3-phosphate -> 1,2-Diacyl-sn-glycerol (dihexadecanoyl, n-C16:0) + Phosphate  (periplasm)

101. Phospholipase A1 (phosphatidylglycerol, n-C16:0) (periplasm)
   H2O + Phosphatidylglycerol (dihexadecanoyl, n-C16:0) -> 2-Acyl-sn-glycero-3-phosphoglycerol (n-C16:0) + H+ + Hexadecanoate (n-C16:0)  (periplasm)

102. Cardiolipin synthase (periplasmic, n-C16:1)
   2 Phosphatidylglycerol (dihexadec-9-enoyl, n-C16:1) <-> Cardiolipin (tetrahexadec-9-enoyl, n-C16:1) + Glycerol  (periplasm)
   Genes: WP_029911894.1

103. Cardiolipin hydrolase (periplasm, n-C16:1)
   Cardiolipin (tetrahexadec-9-enoyl, n-C16:1) + H2O -> H+ + 1,2-dihexadec-9-enoyl-sn-glycerol 3-phosphate + Phosphatidylglycerol (dihexadec-9-enoyl, n-C16:1)  (periplasm)

104. Phosphatidate phosphatase (periplasmic, n-C16:1)
   H2O + 1,2-dihexadec-9-enoyl-sn-glycerol 3-phosphate -> 1,2-Diacyl-sn-glycerol (dihexadec-9-enoyl, n-C16:1) + Phosphate  (periplasm)

105. Phospholipase A1 (phosphatidate, n-C16:1) (periplasm)
   H2O + 1,2-dihexadec-9-enoyl-sn-glycerol 3-phosphate -> 2-hexadec-9-enoyl-sn-glycerol 3-phosphate + Hexadecenoate (n-C16:1)  (periplasm)

106. Phospholipase A1 (phosphatidylglycerol, n-C16:1) (periplasm)
   H2O + Phosphatidylglycerol (dihexadec-9-enoyl, n-C16:1) -> 2-Acyl-sn-glycero-3-phosphoglycerol (n-C16:1) + H+ + Hexadecenoate (n-C16:1)  (periplasm)

107. Cardiolipin synthase (periplasmic, n-C18:0)
   2 Phosphatidylglycerol (dioctadecanoyl, n-C18:0) <-> Cardiolipin (tetraoctadecanoyl, n-C18:0) + Glycerol  (periplasm)
   Genes: WP_029911894.1

108. Cardiolipin hydrolase (periplasm, n-C18:0)
   Cardiolipin (tetraoctadecanoyl, n-C18:0) + H2O -> H+ + 1,2-dioctadecanoyl-sn-glycerol 3-phosphate + Phosphatidylglycerol (dioctadecanoyl, n-C18:0)  (periplasm)

109. Phosphatidate phosphatase (periplasmic, n-C18:0)
   H2O + 1,2-dioctadecanoyl-sn-glycerol 3-phosphate -> 1,2-Diacyl-sn-glycerol (dioctadecanoyl, n-C18:0) + Phosphate  (periplasm)

110. Phospholipase A1 (phosphatidate, n-C18:0) (periplasm), EC 3.1.1.32
   H2O + 1,2-dioctadecanoyl-sn-glycerol 3-phosphate -> 2-octadecanoyl-sn-glycerol 3-phosphate + Octadecanoate (n-C18:0)  (periplasm)

111. Phospholipase A1 (phosphatidylglycerol, n-C18:0) (periplasm)
   H2O + Phosphatidylglycerol (dioctadecanoyl, n-C18:0) -> 2-Acyl-sn-glycero-3-phosphoglycerol (n-C18:0) + H+ + Octadecanoate (n-C18:0)  (periplasm)

112. Cardiolipin synthase (periplasmic, n-C18:1)
   2 Phosphatidylglycerol (dioctadec-11-enoyl, n-C18:1) <-> Cardiolipin (tetraoctadec-11-enoyl, n-C18:1) + Glycerol  (periplasm)
   Genes: WP_029911894.1

113. Cardiolipin hydrolase (periplasm, n-C18:1)
   Cardiolipin (tetraoctadec-11-enoyl, n-C18:1) + H2O -> H+ + 1,2-dioctadec-11-enoyl-sn-glycerol 3-phosphate + Phosphatidylglycerol (dioctadec-11-enoyl, n-C18:1)  (periplasm)

114. Phosphatidate phosphatase (periplasmic, n-C18:1)
   H2O + 1,2-dioctadec-11-enoyl-sn-glycerol 3-phosphate -> 1,2-Diacyl-sn-glycerol (dioctadec-11-enoyl, n-C18:1) + Phosphate  (periplasm)

115. Phospholipase A1 (phosphatidate, n-C18:1) (periplasm)
   H2O + 1,2-dioctadec-11-enoyl-sn-glycerol 3-phosphate -> 2-octadec-11-enoyl-sn-glycerol 3-phosphate + Octadecenoate (n-C18:1)  (periplasm)

116. Phospholipase A1 (phosphatidylglycerol, n-C18:1) (periplasm)
   H2O + Phosphatidylglycerol (dioctadec-11-enoyl, n-C18:1) -> 2-Acyl-sn-glycero-3-phosphoglycerol (n-C18:1) + H+ + Octadecenoate (n-C18:1)  (periplasm)

117. Phosphatidylglycerol phosphate phosphatase (periplasm, n-C14:0)
   H2O + Phosphatidylglycerophosphate (ditetradecanoyl, n-C14:0) -> Phosphatidylglycerol (ditetradecanoyl, n-C14:0) + Phosphate  (periplasm)
   Genes: WP_029908484.1

118. Phosphatidylglycerol phosphate phosphatase (periplasm, n-C14:1)
   H2O + Phosphatidylglycerophosphate (ditetradec-7-enoyl, n-C14:1) -> Phosphatidylglycerol (ditetradec-7-enoyl, n-C14:1) + Phosphate  (periplasm)
   Genes: WP_029908484.1

119. Phosphatidylglycerol phosphate phosphatase (periplasm, n-C16:0), EC 3.1.3.27
   H2O + Phosphatidylglycerophosphate (dihexadecanoyl, n-C16:0) -> Phosphatidylglycerol (dihexadecanoyl, n-C16:0) + Phosphate  (periplasm)
   Genes: WP_029908484.1

120. Phosphatidylglycerol phosphate phosphatase (periplasm, n-C16:1), EC 3.1.3.27
   H2O + Phosphatidylglycerophosphate (dihexadec-9-enoyl, n-C16:1) -> Phosphatidylglycerol (dihexadec-9-enoyl, n-C16:1) + Phosphate  (periplasm)
   Genes: WP_029908484.1

121. Phosphatidylglycerol phosphate phosphatase (periplasm, n-C18:0), EC 3.1.3.27
   H2O + Phosphatidylglycerophosphate (dioctadecanoyl, n-C18:0) -> Phosphatidylglycerol (dioctadecanoyl, n-C18:0) + Phosphate  (periplasm)
   Genes: WP_029908484.1

122. Phosphatidylglycerol phosphate phosphatase (periplasm, n-C18:1), EC 3.1.3.27
   H2O + Phosphatidylglycerophosphate (dioctadec-11-enoyl, n-C18:1) -> Phosphatidylglycerol (dioctadec-11-enoyl, n-C18:1) + Phosphate  (periplasm)
   Genes: WP_029908484.1

123. Phospholipase A1 (phosphatidylethanolamine, n-C12:0) (periplasm)
   H2O + Phosphatidylethanolamine (didodecanoyl, n-C12:0) -> 2-Acyl-sn-glycero-3-phosphoethanolamine (n-C12:0) + Dodecanoate (n-C12:0) + H+  (periplasm)

124. Phospholipase A1 (phosphatidylethanolamine, n-C14:0) (periplasm)
   H2O + Phosphatidylethanolamine (ditetradecanoyl, n-C14:0) -> 2-Acyl-sn-glycero-3-phosphoethanolamine (n-C14:0) + H+ + Tetradecanoate (n-C14:0)  (periplasm)

125. Phospholipase A1 (phosphatidylethanolamine, n-C14:1) (periplasm)
   H2O + Phosphatidylethanolamine (ditetradec-7-enoyl, n-C14:1) -> 2-Acyl-sn-glycero-3-phosphoethanolamine (n-C14:1) + H+ + Tetradecenoate (n-C14:1)  (periplasm)

126. Phospholipase A1 (phosphatidylethanolamine, n-C16:1) (periplasm)
   H2O + Phosphatidylethanolamine (dihexadec-9enoyl, n-C16:1) -> 2-Acyl-sn-glycero-3-phosphoethanolamine (n-C16:1) + H+ + Hexadecenoate (n-C16:1)  (periplasm)

127. Phospholipase A1 (phosphatidylethanolamine, n-C18:1) (periplasm)
   H2O + Phosphatidylethanolamine (dioctadec-11-enoyl, n-C18:1) -> 2-Acyl-sn-glycero-3-phosphoethanolamine (n-C18:1) + H+ + Octadecenoate (n-C18:1)  (periplasm)

128. Phospholipase A2 (phosphatidylethanolamine, n-C16:0) (periplasm)
   H2O + Phosphatidylethanolamine (dihexadecanoyl, n-C16:0) -> 1-Acyl-sn-glycero-3-phosphoethanolamine (n-C16:0) + H+ + Hexadecanoate (n-C16:0)  (periplasm)

129. Lysophospholipase L1 (2-acylglycerophosphoethanolamine, n-C16:0) (periplasm)
   1-Acyl-sn-glycero-3-phosphoethanolamine (n-C16:0) + H2O -> Sn-Glycero-3-phosphoethanolamine + H+ + Hexadecanoate (n-C16:0)  (periplasm)

130. Phospholipase A2 (phosphatidylethanolamine, n-C18:0) (periplasm)
   H2O + Phosphatidylethanolamine (dioctadecanoyl, n-C18:0) -> 1-Acyl-sn-glycero-3-phosphoethanolamine (n-C18:0) + H+ + Octadecanoate (n-C18:0)  (periplasm)

131. Lysophospholipase L1 (2-acylglycerophosphoethanolamine, n-C18:0) (periplasm)
   1-Acyl-sn-glycero-3-phosphoethanolamine (n-C18:0) + H2O -> Sn-Glycero-3-phosphoethanolamine + H+ + Octadecanoate (n-C18:0)  (periplasm)

Subsystem: Glycerophospholipid metabolism